A KEGG organism pathway
Organism: Nocardioides dokdonensis (Prokaryotes > Bacteria > Actinomycetota > Nocardioides)
The steps and any description are KEGG's general ones. This genome's genes are matched to them by orthology.

## Reaction sequence 1
1. Pyruvate => (S)-2-Acetolactate. (S)-2-Acetolactate + CO2 <=> 2 Pyruvate (R00226, EC 2.2.1.6). Catalysed by acetolactate synthase I/II/III large subunit: aruI (I601_1817), ilvB1 (I601_2448); acetolactate synthase I/III small subunit: ilvH (I601_2449).
2. (S)-2-Acetolactate <=> 3-Hydroxy-3-methyl-2-oxobutanoic acid (R05071, EC 1.1.1.86). Catalysed by ketol-acid reductoisomerase: ilvC (I601_2450).
3. 3-Hydroxy-3-methyl-2-oxobutanoic acid <=> (R)-2,3-Dihydroxy-3-methylbutanoate. (R)-2,3-Dihydroxy-3-methylbutanoate + NADP+ <=> 3-Hydroxy-3-methyl-2-oxobutanoic acid + NADPH + H+ (R04440, EC 1.1.1.86). Catalysed by ketol-acid reductoisomerase: ilvC.
- Alternative to steps 2-3: (S)-2-Acetolactate => (R)-2,3-Dihydroxy-3-methylbutanoate. (R)-2,3-Dihydroxy-3-methylbutanoate + NADP+ <=> (S)-2-Acetolactate + NADPH + H+ (R04439, EC 1.1.1.86). Catalysed by ketol-acid reductoisomerase: ilvC.
4. (R)-2,3-Dihydroxy-3-methylbutanoate => 3-Methyl-2-oxobutanoic acid. (R)-2,3-Dihydroxy-3-methylbutanoate <=> 3-Methyl-2-oxobutanoic acid + H2O (R04441, EC 4.2.1.9). Catalysed by dihydroxy-acid dehydratase: ilvD (I601_2441).
5. 3-Methyl-2-oxobutanoic acid => L-Valine. L-Valine + 2-Oxoglutarate <=> 3-Methyl-2-oxobutanoic acid + L-Glutamate (R01214, EC 2.6.1.42). Catalysed by branched-chain amino acid aminotransferase: dat (I601_2945), ilvE (I601_2467).
6. New starting compound: 2-Oxobutanoate => (S)-2-Aceto-2-hydroxybutanoate. Pyruvate + 2-Oxobutanoate <=> (S)-2-Aceto-2-hydroxybutanoate + CO2 (R08648, EC 2.2.1.6). Catalysed by acetolactate synthase I/II/III large subunit: aruI, ilvB1; acetolactate synthase I/III small subunit: ilvH.
7. (S)-2-Aceto-2-hydroxybutanoate <=> (R)-3-Hydroxy-3-methyl-2-oxopentanoate (R05069, EC 1.1.1.86). Catalysed by ketol-acid reductoisomerase: ilvC.
8. (R)-3-Hydroxy-3-methyl-2-oxopentanoate <=> (R)-2,3-Dihydroxy-3-methylpentanoate. (R)-2,3-Dihydroxy-3-methylpentanoate + NADP+ <=> (R)-3-Hydroxy-3-methyl-2-oxopentanoate + NADPH + H+ (R05068, EC 1.1.1.86). Catalysed by ketol-acid reductoisomerase: ilvC.
9. (R)-2,3-Dihydroxy-3-methylpentanoate => (S)-3-Methyl-2-oxopentanoic acid. (R)-2,3-Dihydroxy-3-methylpentanoate <=> (S)-3-Methyl-2-oxopentanoic acid + H2O (R05070, EC 4.2.1.9). Catalysed by dihydroxy-acid dehydratase: ilvD.
10. (S)-3-Methyl-2-oxopentanoic acid => L-Isoleucine. L-Isoleucine + 2-Oxoglutarate <=> (S)-3-Methyl-2-oxopentanoic acid + L-Glutamate (R02199, EC 2.6.1.42). Catalysed by branched-chain amino acid aminotransferase: dat, ilvE.

## Reaction sequence 2
1. 3-Methyl-2-oxobutanoic acid + Acetyl-CoA => alpha-Isopropylmalate. alpha-Isopropylmalate + CoA <=> Acetyl-CoA + 3-Methyl-2-oxobutanoic acid + H2O (R01213, EC 2.3.3.13). Catalysed by 2-isopropylmalate synthase: leuA_2 (I601_3772), leuA_1 (I601_2469).
2. alpha-Isopropylmalate <=> (2R,3S)-3-Isopropylmalate. alpha-Isopropylmalate <=> 2-Isopropylmaleate + H2O (R03968, EC 4.2.1.33). Catalysed by 3-isopropylmalate/(R)-2-methylmalate dehydratase large subunit: leuC (I601_2491); 3-isopropylmalate/(R)-2-methylmalate dehydratase small subunit: leuD (I601_2492). Then: (2R,3S)-3-Isopropylmalate <=> 2-Isopropylmaleate + H2O (R04001, EC 4.2.1.33). Catalysed by 3-isopropylmalate/(R)-2-methylmalate dehydratase large subunit: leuC; 3-isopropylmalate/(R)-2-methylmalate dehydratase small subunit: leuD.
3. (2R,3S)-3-Isopropylmalate => 4-Methyl-2-oxopentanoate. (2R,3S)-3-Isopropylmalate + NAD+ <=> (2S)-2-Isopropyl-3-oxosuccinate + NADH + H+ (R04426, EC 1.1.1.85). Catalysed by 3-isopropylmalate dehydrogenase: leuB (I601_2466). Then: 4-Methyl-2-oxopentanoate + CO2 <=> (2S)-2-Isopropyl-3-oxosuccinate (R01652). Non-enzymatic.

## Reaction sequence 3 (genes listed for only part of it)
1. Pyruvate => (R)-2-Methylmalate. Reaction R07399. No gene is listed for this step.
2. (R)-2-Methylmalate => 2-Methylmaleate. (R)-2-Methylmalate <=> 2-Methylmaleate + H2O (R03896, EC 4.2.1.35). Catalysed by 3-isopropylmalate/(R)-2-methylmalate dehydratase large subunit: leuC; 3-isopropylmalate/(R)-2-methylmalate dehydratase small subunit: leuD.
3. 2-Methylmaleate => D-erythro-3-Methylmalate. 2-Methylmaleate + H2O <=> D-erythro-3-Methylmalate (R03898, EC 4.2.1.35). Catalysed by 3-isopropylmalate/(R)-2-methylmalate dehydratase large subunit: leuC; 3-isopropylmalate/(R)-2-methylmalate dehydratase small subunit: leuD.
4. D-erythro-3-Methylmalate => 2-Oxobutanoate. 2-Oxobutanoate + CO2 + NADH + H+ <=> D-erythro-3-Methylmalate + NAD+ (R00994, EC 1.1.1.85). Catalysed by 3-isopropylmalate dehydrogenase: leuB.

## Further reactions
- L-Threonine => 2-Oxobutanoate. L-Threonine <=> 2-Oxobutanoate + Ammonia (R00996, EC 4.3.1.19). Catalysed by threonine dehydratase: tdcB (I601_2024), ilvA (I601_1458).
- L-Leucine <=> 4-Methyl-2-oxopentanoate. L-Leucine + 2-Oxoglutarate <=> 4-Methyl-2-oxopentanoate + L-Glutamate (R01090, EC 2.6.1.42). Catalysed by branched-chain amino acid aminotransferase: dat, ilvE.

Name of this pathway: Valine, leucine and isoleucine biosynthesis - Nocardioides dokdonensis
KEGG pathway ndk00290
Class: Metabolism > Amino acid metabolism

## Modules complete in this genome
- Valine/isoleucine biosynthesis, pyruvate => valine / 2-oxobutanoate => isoleucine (M00019)
- Isoleucine biosynthesis, threonine => 2-oxobutanoate => isoleucine (M00570)
- Leucine biosynthesis, 2-oxoisovalerate => 2-oxoisocaproate (M00432)
